# Glycine, serine and threonine metabolism - Fulvivirga ligni
KEGG pathway flw00260
Organism: Fulvivirga ligni (Prokaryotes > Bacteria > Bacteroidota > Fulvivirga)
Derived from the reference map by orthology, which does not show that the pathway is active here.
Class: Metabolism > Amino acid metabolism

Threonine biosynthesis, aspartate => homoserine => threonine (module M00018, complete in this genome)
(1) L-Aspartate => 4-Phospho-L-aspartate. ATP + L-Aspartate <=> ADP + 4-Phospho-L-aspartate (R00480, EC 2.7.2.4). Catalysed by aspartate kinase: LVD16_01315, LVD16_07565; bifunctional aspartokinase / homoserine dehydrogenase 1: thrA (LVD16_02700).
(2) 4-Phospho-L-aspartate => L-Aspartate 4-semialdehyde. L-Aspartate 4-semialdehyde + Orthophosphate + NADP+ <=> 4-Phospho-L-aspartate + NADPH + H+ (R02291, EC 1.2.1.11). Catalysed by aspartate-semialdehyde dehydrogenase: LVD16_04165.
(3) L-Aspartate 4-semialdehyde <=> L-Homoserine. L-Homoserine + NAD+ <=> L-Aspartate 4-semialdehyde + NADH + H+ (R01773, EC 1.1.1.3). Catalysed by homoserine dehydrogenase: LVD16_01475; bifunctional aspartokinase / homoserine dehydrogenase 1: thrA. Alternatively: L-Homoserine + NADP+ <=> L-Aspartate 4-semialdehyde + NADPH + H+ (R01775, EC 1.1.1.3). Catalysed by homoserine dehydrogenase: LVD16_01475; bifunctional aspartokinase / homoserine dehydrogenase 1: thrA.
(4) L-Homoserine => O-Phospho-L-homoserine. ATP + L-Homoserine <=> ADP + O-Phospho-L-homoserine (R01771, EC 2.7.1.39). Catalysed by homoserine kinase: LVD16_02705.
(5) O-Phospho-L-homoserine => L-Threonine. O-Phospho-L-homoserine + H2O <=> L-Threonine + Orthophosphate (R01466, EC 4.2.3.1). Catalysed by threonine synthase: thrC (LVD16_02710).

Glycine cleavage system (module M00621, complete in this genome)
(1) Glycine + Lipoylprotein <=> [Protein]-S8-aminomethyldihydrolipoyllysine + CO2 (R03425, EC 1.4.4.2). Catalysed by glycine cleavage system P protein (glycine dehydrogenase): gcvP (LVD16_01575).
(2) [Protein]-S8-aminomethyldihydrolipoyllysine + Tetrahydrofolate <=> Dihydrolipoylprotein + 5,10-Methylenetetrahydrofolate + Ammonia (R04125, EC 2.1.2.10). Catalysed by glycine cleavage system T protein (aminomethyltransferase): gcvT (LVD16_07310).
(3) Dihydrolipoylprotein => Lipoylprotein. Dihydrolipoylprotein + NAD+ <=> Lipoylprotein + NADH + H+ (R03815, EC 1.8.1.4). Catalysed by dihydrolipoyl dehydrogenase: lpdA (LVD16_05145), lpdA (LVD16_05755), LVD16_22550.
(4) From the substrate of step 2: Glycine + Tetrahydrofolate => Ammonia + 5,10-Methylenetetrahydrofolate. Glycine + Tetrahydrofolate + NAD+ <=> 5,10-Methylenetetrahydrofolate + Ammonia + CO2 + NADH + H+ (R01221, EC 1.4.1.27). Catalysed by glycine cleavage system P protein (glycine dehydrogenase): gcvP; dihydrolipoyl dehydrogenase: lpdA, LVD16_22550; glycine cleavage system T protein (aminomethyltransferase): gcvT; glycine cleavage system H protein: gcvH (LVD16_00830).

Cysteine biosynthesis, homocysteine + serine => cysteine (module M00338, partly present)
(1) L-Serine + L-Homocysteine => L-Cystathionine. L-Serine + L-Homocysteine <=> L-Cystathionine + H2O (R01290, EC 4.2.1.22). Catalysed by cystathionine beta-synthase: LVD16_21175.
(2) L-Cystathionine <=> L-Cysteine. L-Cystathionine + H2O <=> L-Cysteine + Ammonia + 2-Oxobutanoate (R01001, EC 4.4.1.1). Catalysed by cystathionine gamma-lyase / homocysteine desulfhydrase: LVD16_02685.

Further reactions
* Glycine <=> L-Serine. 5,10-Methylenetetrahydrofolate + Glycine + H2O <=> Tetrahydrofolate + L-Serine (R00945, EC 2.1.2.1). Catalysed by glycine hydroxymethyltransferase: LVD16_05860.
* L-Serine => Pyruvate. L-Serine <=> Pyruvate + Ammonia (R00220, EC 4.3.1.17, 4.3.1.19). Catalysed by L-serine dehydratase: sdaAA (LVD16_01195), sdaAB (LVD16_15485); threonine dehydratase: ilvA (LVD16_08995).
* 3-Phospho-D-glycerate <=> 3-Phosphonooxypyruvate. 3-Phospho-D-glycerate + NAD+ <=> 3-Phosphonooxypyruvate + NADH + H+ (R01513, EC 1.1.1.95). Catalysed by D-3-phosphoglycerate dehydrogenase / 2-oxoglutarate reductase: serA (LVD16_15985), LVD16_24930.
* L-2,4-Diaminobutanoate => 1,3-Diaminopropane. L-2,4-Diaminobutanoate <=> 1,3-Diaminopropane + CO2 (R07650, EC 4.1.1.86). Catalysed by L-2,4-diaminobutyrate decarboxylase: LVD16_14415.
* L-Threonine <=> Glycine. L-Threonine <=> Glycine + Acetaldehyde (R00751, EC 4.1.2.48). Catalysed by threonine aldolase: LVD16_06445.
* Glycine <=> L-2-Amino-3-oxobutanoic acid. Acetyl-CoA + Glycine <=> CoA + L-2-Amino-3-oxobutanoic acid (R00371, EC 2.3.1.29). Catalysed by glycine C-acetyltransferase: kbl (LVD16_00745), LVD16_15530.
* Glycine <=> L-Allothreonine. L-Allothreonine <=> Glycine + Acetaldehyde (R06171, EC 4.1.2.48). Catalysed by threonine aldolase: LVD16_06445.
* L-Allothreonine => L-2-Amino-3-oxobutanoic acid. L-Allothreonine + NADP+ <=> L-2-Amino-3-oxobutanoic acid + NADPH + H+ (R10851, EC 1.1.1.381). Catalysed by 3-hydroxy acid dehydrogenase / malonic semialdehyde reductase: LVD16_07605.
* L-Threonine => 2-Oxobutanoate. L-Threonine <=> 2-Oxobutanoate + Ammonia (R00996, EC 4.3.1.19). Catalysed by threonine dehydratase: ilvA.
* L-Serine => L-Cysteine. L-Serine + Hydrogen sulfide <=> L-Cysteine + H2O (R00891, EC 4.2.1.22). Catalysed by cystathionine beta-synthase: LVD16_21175.
* L-Serine => Phosphatidylserine. CDP-diacylglycerol + L-Serine <=> CMP + Phosphatidylserine (R01800, EC 2.7.8.8). Catalysed by CDP-diacylglycerol---serine O-phosphatidyltransferase: pssA (LVD16_01800).
* L-Serine => L-Tryptophan. L-Serine + Indoleglycerol phosphate <=> L-Tryptophan + D-Glyceraldehyde 3-phosphate + H2O (R02722, EC 4.2.1.20). Catalysed by tryptophan synthase alpha chain: trpA (LVD16_22590); tryptophan synthase beta chain: trpB (LVD16_22595).
* D-Glycerate <=> Hydroxypyruvate. D-Glycerate + NAD+ <=> Hydroxypyruvate + NADH + H+ (R01388, EC 1.1.1.29). Catalysed by glycerate dehydrogenase: LVD16_03700.
* 2-Phospho-D-glycerate <=> 3-Phospho-D-glycerate (R01518, EC 5.4.2.12). Catalysed by 2,3-bisphosphoglycerate-independent phosphoglycerate mutase: gpmI (LVD16_04375).

Modules complete in this genome
* Threonine biosynthesis, aspartate => homoserine => threonine (M00018)
* Glycine cleavage system (M00621)
